Threonine and Lysine Metabolism in Coprothermobacter proteolyticus DSM 5265
Subsystem of EMBL GEMs Coprothermobacter proteolyticus DSM 5265, a genome-scale metabolic model of Coprothermobacter proteolyticus DSM 5265. It holds 9 reactions and 5 genes.
The model file names no subsystems; reactions are grouped by the subsystem or pathway that their identifiers have in BiGG, VMH, KEGG or MetaCyc, so a group may be only a fragment of its pathway.

1. Aspartate kinase (ASPK), EC 2.7.2.4
   L-Aspartate + ATP <-> 4-Phospho-L-aspartate + ADP  (cytosol)
   Genes: WP_012544194.1

2. L-allo-threonine dehydrogenase (ATHRDHr), EC 1.1.1.381
   L-Allo-threonine + NADP+ <-> L-2-Amino-3-oxobutanoate + H+ + NADPH  (cytosol)

3. Homoserine dehydrogenase (NADPH) (HSDy), EC 1.1.1.3
   L-Homoserine + NADP+ <-> L-Aspartate 4-semialdehyde + H+ + NADPH  (cytosol)

4. Dihydrodipicolinate synthase (DHDPS)
   L-Aspartate 4-semialdehyde + Pyruvate -> 2,3-Dihydrodipicolinate + H+ + 2 H2O  (cytosol)
   Genes: WP_012543433.1

5. Lysine decarboxylase (LYSDC), EC 4.1.1.18
   H+ + L-Lysine -> 1,5-Diaminopentane + CO2  (cytosol)
   Genes: WP_012543982.1

6. Succinyl-diaminopimelate desuccinylase (SDPDS), EC 3.5.1.18
   H2O + N-Succinyl-LL-2,6-diaminoheptanedioate -> LL-2,6-Diaminoheptanedioate + Succinate  (cytosol)
   Genes: WP_012543958.1 or WP_012544878.1

7. Diaminopimelate epimerase (DAPE), EC 5.1.1.7
   LL-2,6-Diaminoheptanedioate <-> Meso-2,6-Diaminoheptanedioate  (cytosol)

8. Succinyldiaminopimelate transaminase (SDPTA), EC 2.6.1.17
   2-Oxoglutarate + N-Succinyl-LL-2,6-diaminoheptanedioate <-> L-Glutamate + N-Succinyl-2-L-amino-6-oxoheptanedioate  (cytosol)

9. Tetrahydrodipicolinate succinylase (THDPS), EC 2.3.1.117
   H2O + Succinyl-CoA + 2,3,4,5-Tetrahydrodipicolinate -> CoA + N-Succinyl-2-L-amino-6-oxoheptanedioate  (cytosol)

Genes: WP_012544194.1, WP_012543433.1, WP_012543982.1, WP_012543958.1, WP_012544878.1